Organism: Neisseria arctica. Proteins placed by automatic annotation (unreviewed entries).

Sub-pathway: CDP-diacylglycerol from sn-glycerol 3-phosphate
Step 3 of 3: phosphatidate cytidylyltransferase (EC 2.7.7.41). Genes: PL75_06195 (A0A0J1C3M0)
  a 1,2-diacyl-sn-glycero-3-phosphate + CTP + H(+) = a CDP-1,2-diacyl-sn-glycerol + diphosphate [RHEA:16229]

Pathway: CDP-diacylglycerol biosynthesis (phospholipid metabolism) in Neisseria arctica.
